Pathway: Lipoic acid metabolism - Nocardioides coralli
KEGG pathway ncq00785
Organism: Nocardioides coralli (Prokaryotes > Bacteria > Actinomycetota > Nocardioides)
Genes are placed on KEGG's reference pathway by orthology. The organism may not use every step.
Class: Metabolism > Metabolism of cofactors and vitamins

Pyruvate oxidation, pyruvate => acetyl-CoA (module M00307, complete in this genome):
Step 1: Pyruvate + Thiamin diphosphate => 2-(alpha-Hydroxyethyl)thiamine diphosphate. Pyruvate + Thiamin diphosphate <=> 2-(alpha-Hydroxyethyl)thiamine diphosphate + CO2 (R00014, EC 1.2.4.1). Catalysed by pyruvate dehydrogenase E1 component: aceE (K6T13_06610).
Step 2: 2-(alpha-Hydroxyethyl)thiamine diphosphate + Enzyme N6-(lipoyl)lysine <=> [Dihydrolipoyllysine-residue acetyltransferase] S-acetyldihydrolipoyllysine + Thiamin diphosphate (R03270, EC 1.2.4.1). Catalysed by pyruvate dehydrogenase E1 component: aceE.
Step 3: [Dihydrolipoyllysine-residue acetyltransferase] S-acetyldihydrolipoyllysine => Acetyl-CoA + Enzyme N6-(dihydrolipoyl)lysine. Acetyl-CoA + Enzyme N6-(dihydrolipoyl)lysine <=> CoA + [Dihydrolipoyllysine-residue acetyltransferase] S-acetyldihydrolipoyllysine (R02569, EC 2.3.1.12). Catalysed by pyruvate dehydrogenase E2 component (dihydrolipoyllysine-residue acetyltransferase): sucB (K6T13_06925).
  Alternative to steps 1-3: Pyruvate => Acetyl-CoA. Pyruvate + CoA + NAD+ <=> Acetyl-CoA + CO2 + NADH + H+ (R00209, EC 1.2.1.104). Catalysed by pyruvate dehydrogenase E1 component: aceE; dihydrolipoyl dehydrogenase: lpdA (K6T13_04465), lpdA (K6T13_06930); pyruvate dehydrogenase E2 component (dihydrolipoyllysine-residue acetyltransferase): sucB.
Step 4: Enzyme N6-(dihydrolipoyl)lysine <=> Enzyme N6-(lipoyl)lysine. Enzyme N6-(dihydrolipoyl)lysine + NAD+ <=> Enzyme N6-(lipoyl)lysine + NADH + H+ (R07618, EC 1.8.1.4). Catalysed by dihydrolipoyl dehydrogenase: lpdA.

Lipoic acid biosynthesis, plants and bacteria, octanoyl-ACP => dihydrolipoyl-E2/H (module M00881, complete in this genome):
Step 1: Octanoyl-[acp] => [Lipoyl-carrier protein E2]-N6-octanoyl-L-lysine. Octanoyl-[acp] + Lipoyl-carrier protein E2 <=> [Lipoyl-carrier protein E2]-N6-octanoyl-L-lysine + Acyl-carrier protein (R12427, EC 2.3.1.181). Catalysed by lipoyl(octanoyl) transferase: lipB (K6T13_06910).
Step 2: [Lipoyl-carrier protein E2]-N6-octanoyl-L-lysine => Enzyme N6-(dihydrolipoyl)lysine. [Lipoyl-carrier protein E2]-N6-octanoyl-L-lysine + [Fe-S] cluster scaffold protein carrying a [4Fe-4S]2+ cluster + 2 S-Adenosyl-L-methionine + 2 Reduced [2Fe-2S] ferredoxin + 8 H+ <=> Enzyme N6-(dihydrolipoyl)lysine + [Fe-S] cluster scaffold protein + 2 Hydrogen sulfide + 4 Fe2+ + 2 L-Methionine + 2 5'-Deoxyadenosine + 2 Oxidized [2Fe-2S] ferredoxin (R12423, EC 2.8.1.8). Catalysed by lipoyl synthase: lipA (K6T13_06885).
Step 3: From the substrate of step 1: Octanoyl-[acp] => [Glycine cleavage system H]-N6-octanoyl-L-lysine. Octanoyl-[acp] + Glycine cleavage system H <=> [Glycine cleavage system H]-N6-octanoyl-L-lysine + Acyl-carrier protein (R12428, EC 2.3.1.181). Catalysed by lipoyl(octanoyl) transferase: lipB.
Step 4: [Glycine cleavage system H]-N6-octanoyl-L-lysine => Dihydrolipoylprotein. [Glycine cleavage system H]-N6-octanoyl-L-lysine + [Fe-S] cluster scaffold protein carrying a [4Fe-4S]2+ cluster + 2 S-Adenosyl-L-methionine + 2 Reduced [2Fe-2S] ferredoxin + 8 H+ <=> Dihydrolipoylprotein + [Fe-S] cluster scaffold protein + 2 Hydrogen sulfide + 4 Fe2+ + 2 L-Methionine + 2 5'-Deoxyadenosine + 2 Oxidized [2Fe-2S] ferredoxin (R12424, EC 2.8.1.8). Catalysed by lipoyl synthase: lipA.

Glycine cleavage system (module M00621, complete in this genome):
Step 1: Glycine + Lipoylprotein <=> [Protein]-S8-aminomethyldihydrolipoyllysine + CO2 (R03425, EC 1.4.4.2). Catalysed by glycine cleavage system P protein (glycine dehydrogenase): gcvP (K6T13_09280).
Step 2: [Protein]-S8-aminomethyldihydrolipoyllysine + Tetrahydrofolate <=> Dihydrolipoylprotein + 5,10-Methylenetetrahydrofolate + Ammonia (R04125, EC 2.1.2.10). Catalysed by glycine cleavage system T protein (aminomethyltransferase): gcvT (K6T13_06955).
Step 3: Dihydrolipoylprotein <=> Lipoylprotein. Dihydrolipoylprotein + NAD+ <=> Lipoylprotein + NADH + H+ (R03815, EC 1.8.1.4). Catalysed by dihydrolipoyl dehydrogenase: lpdA.
Step 4: From the substrate of step 2: Glycine + Tetrahydrofolate => Ammonia + 5,10-Methylenetetrahydrofolate. Glycine + Tetrahydrofolate + NAD+ <=> 5,10-Methylenetetrahydrofolate + Ammonia + CO2 + NADH + H+ (R01221, EC 1.4.1.27). Catalysed by glycine cleavage system P protein (glycine dehydrogenase): gcvP; dihydrolipoyl dehydrogenase: lpdA; glycine cleavage system T protein (aminomethyltransferase): gcvT; glycine cleavage system H protein: gcvH (K6T13_09305).

Further reactions:
  Links Enzyme N6-(dihydrolipoyl)lysine + 2-Methylpropanoyl-CoA and [Dihydrolipoyllysine-residue (2-methylpropanoyl)transferase] S-(2-methylpropanoyl)dihydrolipoyllysine. 2-Methylpropanoyl-CoA + Enzyme N6-(dihydrolipoyl)lysine <=> CoA + [Dihydrolipoyllysine-residue (2-methylpropanoyl)transferase] S-(2-methylpropanoyl)dihydrolipoyllysine (R02662, EC 2.3.1.168). Catalysed by 2-oxoisovalerate dehydrogenase E2 component (dihydrolipoyl transacylase): K6T13_16310.
  Links Enzyme N6-(dihydrolipoyl)lysine + (S)-2-Methylbutanoyl-CoA and [Dihydrolipoyllysine-residue (2-methylpropanoyl)transferase] S-(2-methylbutanoyl)dihydrolipoyllysine. (S)-2-Methylbutanoyl-CoA + Enzyme N6-(dihydrolipoyl)lysine <=> CoA + [Dihydrolipoyllysine-residue (2-methylpropanoyl)transferase] S-(2-methylbutanoyl)dihydrolipoyllysine (R03174, EC 2.3.1.168). Catalysed by 2-oxoisovalerate dehydrogenase E2 component (dihydrolipoyl transacylase): K6T13_16310.
  Links Enzyme N6-(dihydrolipoyl)lysine + 3-Methylbutanoyl-CoA and [Dihydrolipoyllysine-residue (2-methylpropanoyl)transferase] S-(3-methylbutanoyl)dihydrolipoyllysine. 3-Methylbutanoyl-CoA + Enzyme N6-(dihydrolipoyl)lysine <=> CoA + [Dihydrolipoyllysine-residue (2-methylpropanoyl)transferase] S-(3-methylbutanoyl)dihydrolipoyllysine (R04097, EC 2.3.1.168). Catalysed by 2-oxoisovalerate dehydrogenase E2 component (dihydrolipoyl transacylase): K6T13_16310.
  2-Oxoglutarate + Thiamin diphosphate => 3-Carboxy-1-hydroxypropyl-ThPP. 2-Oxoglutarate + Thiamin diphosphate <=> 3-Carboxy-1-hydroxypropyl-ThPP + CO2 (R00621, EC 1.2.4.2). Catalysed by multifunctional 2-oxoglutarate metabolism enzyme: K6T13_05710.
  3-Carboxy-1-hydroxypropyl-ThPP + Enzyme N6-(lipoyl)lysine <=> [Dihydrolipoyllysine-residue succinyltransferase] S-succinyldihydrolipoyllysine + Thiamin diphosphate (R03316, EC 1.2.4.2). Catalysed by multifunctional 2-oxoglutarate metabolism enzyme: K6T13_05710.
  Links Thiamin diphosphate + 3-Methyl-2-oxobutanoic acid and 2-Methyl-1-hydroxypropyl-ThPP. 3-Methyl-2-oxobutanoic acid + Thiamin diphosphate <=> 2-Methyl-1-hydroxypropyl-ThPP + CO2 (R07599, EC 1.2.4.4). Catalysed by 2-oxoisovalerate dehydrogenase E1 component subunit alpha: pdhA (K6T13_16320); 2-oxoisovalerate dehydrogenase E1 component subunit beta: K6T13_16315.
  Links 2-Methyl-1-hydroxypropyl-ThPP + Enzyme N6-(lipoyl)lysine and Thiamin diphosphate + [Dihydrolipoyllysine-residue (2-methylpropanoyl)transferase] S-(2-methylpropanoyl)dihydrolipoyllysine. 2-Methyl-1-hydroxypropyl-ThPP + Enzyme N6-(lipoyl)lysine <=> [Dihydrolipoyllysine-residue (2-methylpropanoyl)transferase] S-(2-methylpropanoyl)dihydrolipoyllysine + Thiamin diphosphate (R07600, EC 1.2.4.4). Catalysed by 2-oxoisovalerate dehydrogenase E1 component subunit alpha: pdhA; 2-oxoisovalerate dehydrogenase E1 component subunit beta: K6T13_16315.
  Links Thiamin diphosphate + 4-Methyl-2-oxopentanoate and 3-Methyl-1-hydroxybutyl-ThPP. 4-Methyl-2-oxopentanoate + Thiamin diphosphate <=> 3-Methyl-1-hydroxybutyl-ThPP + CO2 (R07601, EC 1.2.4.4). Catalysed by 2-oxoisovalerate dehydrogenase E1 component subunit alpha: pdhA; 2-oxoisovalerate dehydrogenase E1 component subunit beta: K6T13_16315.
  Links 3-Methyl-1-hydroxybutyl-ThPP + Enzyme N6-(lipoyl)lysine and Thiamin diphosphate + [Dihydrolipoyllysine-residue (2-methylpropanoyl)transferase] S-(3-methylbutanoyl)dihydrolipoyllysine. 3-Methyl-1-hydroxybutyl-ThPP + Enzyme N6-(lipoyl)lysine <=> [Dihydrolipoyllysine-residue (2-methylpropanoyl)transferase] S-(3-methylbutanoyl)dihydrolipoyllysine + Thiamin diphosphate (R07602, EC 1.2.4.4). Catalysed by 2-oxoisovalerate dehydrogenase E1 component subunit alpha: pdhA; 2-oxoisovalerate dehydrogenase E1 component subunit beta: K6T13_16315.
  Links Thiamin diphosphate + (S)-3-Methyl-2-oxopentanoic acid and 2-Methyl-1-hydroxybutyl-ThPP. (S)-3-Methyl-2-oxopentanoic acid + Thiamin diphosphate <=> 2-Methyl-1-hydroxybutyl-ThPP + CO2 (R07603, EC 1.2.4.4). Catalysed by 2-oxoisovalerate dehydrogenase E1 component subunit alpha: pdhA; 2-oxoisovalerate dehydrogenase E1 component subunit beta: K6T13_16315.
  Links 2-Methyl-1-hydroxybutyl-ThPP + Enzyme N6-(lipoyl)lysine and Thiamin diphosphate + [Dihydrolipoyllysine-residue (2-methylpropanoyl)transferase] S-(2-methylbutanoyl)dihydrolipoyllysine. 2-Methyl-1-hydroxybutyl-ThPP + Enzyme N6-(lipoyl)lysine <=> [Dihydrolipoyllysine-residue (2-methylpropanoyl)transferase] S-(2-methylbutanoyl)dihydrolipoyllysine + Thiamin diphosphate (R07604, EC 1.2.4.4). Catalysed by 2-oxoisovalerate dehydrogenase E1 component subunit alpha: pdhA; 2-oxoisovalerate dehydrogenase E1 component subunit beta: K6T13_16315.
  [Dihydrolipoyllysine-residue succinyltransferase] S-succinyldihydrolipoyllysine => Succinyl-CoA + Enzyme N6-(dihydrolipoyl)lysine. Succinyl-CoA + Enzyme N6-(dihydrolipoyl)lysine <=> CoA + [Dihydrolipoyllysine-residue succinyltransferase] S-succinyldihydrolipoyllysine (R02570, EC 2.3.1.61). Catalysed by multifunctional 2-oxoglutarate metabolism enzyme: K6T13_05710.

Modules complete in this genome:
  Glycine cleavage system (M00621)
  Pyruvate oxidation, pyruvate => acetyl-CoA (M00307)
  Lipoic acid biosynthesis, plants and bacteria, octanoyl-ACP => dihydrolipoyl-E2/H (M00881)
